Urate degradation in Tranquillimonas alkanivorans

Class: Purine metabolism. Proteins placed by automatic annotation (unreviewed entries).

Other members. Genes: SAMN04488047_103225 (A0A1I5ND56)
